EMBL GEMs Brevundimonas vesicularis FDAARGOS 289: Purine and Pyrimidine Biosynthesis
Organism: Brevundimonas vesicularis FDAARGOS 289
20 reactions and 19 genes.
The model file names no subsystems; reactions are grouped by the subsystem or pathway that their identifiers have in BiGG, VMH, KEGG or MetaCyc, so a group may be only a fragment of its pathway.

- L-Aspartate + GTP + IMP => N6-(1,2-Dicarboxyethyl)-AMP + GDP + 2 H+ + Phosphate in the cytosol. Adenylosuccinate synthase (EC 6.3.4.4), encoded by CEP68_RS29100 [WP_088582701_1].
- N6-(1,2-Dicarboxyethyl)-AMP <=> AMP + Fumarate in the cytosol. Adenylsuccinate lyase (EC 4.3.2.2), encoded by purB [WP_055752968_1].
- (S)-2-[5-Amino-1-(5-phospho-D-ribosyl)imidazole-4-carboxamido]succinate <=> 5-Amino-1-(5-Phospho-D-ribosyl)imidazole-4-carboxamide + Fumarate in the cytosol. Adenylosuccinate lyase (EC 4.3.2.2), encoded by purB [WP_055752968_1].
- 10-Formyltetrahydrofolate + 5-Amino-1-(5-Phospho-D-ribosyl)imidazole-4-carboxamide <=> 5-Formamido-1-(5-phospho-D-ribosyl)imidazole-4-carboxamide + 5,6,7,8-Tetrahydrofolate in the cytosol. Phosphoribosylaminoimidazolecarboxamide formyltransferase (EC 2.1.2.3), encoded by purH [WP_066628967_1].
- H2O + IMP <=> 5-Formamido-1-(5-phospho-D-ribosyl)imidazole-4-carboxamide in the cytosol. IMP cyclohydrolase (EC 3.5.4.10), encoded by purH [WP_066628967_1].
- 10-Formyltetrahydrofolate + N1-(5-Phospho-D-ribosyl)glycinamide <=> N2-Formyl-N1-(5-phospho-D-ribosyl)glycinamide + H+ + 5,6,7,8-Tetrahydrofolate in the cytosol. Phosphoribosylglycinamide formyltransferase (EC 2.1.2.2), encoded by WP_088582948.1.
- L-Aspartate + Carbamoyl phosphate => N-Carbamoyl-L-aspartate + H+ + Phosphate in the cytosol. Aspartate carbamoyltransferase (EC 2.1.3.2), encoded by CEP68_RS17880 [WP_026108614_1].
- (S)-Dihydroorotate + H2O <=> N-Carbamoyl-L-aspartate + H+ in the cytosol. Dihydroorotase (EC 3.5.2.3), encoded by pyrC [WP_066626612_1] or CEP68_RS30070 [WP_066628565_1].
- ATP + L-Glutamine + H2O + UTP => ADP + CTP + L-Glutamate + 2 H+ + Phosphate in the cytosol. CTP synthase (glutamine) (EC 6.3.4.2), encoded by CEP68_RS17090 [WP_066551592_1].
- (S)-Dihydroorotate + Ubiquinone-8 => Orotate + Ubiquinol-8 in the cytosol. Dihydoorotic acid dehydrogenase (quinone8), no gene assigned.
- Orotidine 5'-phosphate + Diphosphate <=> Orotate + 5-Phospho-alpha-D-ribose 1-diphosphate in the cytosol. Orotate phosphoribosyltransferase (EC 2.4.2.10), encoded by pyrE [WP_066628312_1].
- L-Glutamine + H2O + 5-Phospho-alpha-D-ribose 1-diphosphate => L-Glutamate + Diphosphate + 5-Phospho-beta-D-ribosylamine in the cytosol. Glutamine phosphoribosyldiphosphate amidotransferase (EC 2.4.2.14), encoded by purF [WP_045810557_1].
- ATP + Glycine + 5-Phospho-beta-D-ribosylamine <=> ADP + N1-(5-Phospho-D-ribosyl)glycinamide + H+ + Phosphate in the cytosol. Phosphoribosylglycinamide synthase (EC 6.3.4.13), encoded by purM [WP_066622959_1] or purD [WP_066628491_1].
- ATP + Formate + N1-(5-Phospho-D-ribosyl)glycinamide => ADP + N2-Formyl-N1-(5-phospho-D-ribosyl)glycinamide + H+ + Phosphate in the cytosol. GAR transformylase-T (EC 2.1.2.-), encoded by purT [WP_066623505_1].
- H2O + IMP + NAD+ => H+ + NADH + Xanthosine 5'-phosphate in the cytosol. IMP dehydrogenase (EC 1.1.1.205), encoded by guaB [WP_066626063_1] or CEP68_RS29940 [WP_066629871_1].
- ATP + Ammonium + Xanthosine 5'-phosphate => AMP + GMP + 2 H+ + Diphosphate in the cytosol. GMP synthase (EC 6.3.5.2), encoded by guaA [WP_066626047_1].
- ATP + L-Glutamine + H2O + Xanthosine 5'-phosphate => AMP + L-Glutamate + GMP + 2 H+ + Diphosphate in the cytosol. GMP synthase (EC 6.3.5.2), encoded by guaA [WP_066626047_1] or CEP68_RS19915 [WP_066626266_1].
- H+ + Orotidine 5'-phosphate => CO2 + UMP in the cytosol. Orotidine-5'-phosphate decarboxylase (EC 4.1.1.23), encoded by pyrF [WP_066625327_1].
- ATP + 2-(Formamido)-N1-(5-phospho-D-ribosyl)acetamidine => ADP + 5-amino-1-(5-phospho-D-ribosyl)imidazole + 2 H+ + Phosphate in the cytosol. Phosphoribosylaminoimidazole synthase (EC 6.3.3.1), encoded by purM [WP_066622959_1].
- 5-amino-1-(5-phospho-D-ribosyl)imidazole-4-carboxylate + L-Aspartate + ATP => (S)-2-[5-Amino-1-(5-phospho-D-ribosyl)imidazole-4-carboxamido]succinate + ADP + H+ + Phosphate in the cytosol. Phosphoribosylaminoimidazolesuccinocarboxamide synthase (EC 6.3.2.6), encoded by purC [WP_055752965_1].